PpGpp biosynthesis in Marinobacter salinus

Class: Purine metabolism. Proteins placed by automatic annotation (unreviewed entries).

Sub-pathway: ppGpp from GDP
Step 1 of 1: guanosine-3',5'-bis(diphosphate) 3'-diphosphatase (EC 3.1.7.2). Genes: BKP64_12850 (A0A1D9GRL4)
  guanosine 3',5'-bis(diphosphate) + H2O = GDP + diphosphate + H(+) [RHEA:14253]
